Lysine biosynthesis in Gordonia KTR9

Genome GCF_000143885.2 (Actinomycetota); 11 of 12 orthologous groups present.

- MetL1, Aspartate kinase (COG0527; EC 2.7.2.4): KTR9_RS02765 (WP_010844103.1, 421 aa)
  L-aspartate + ATP = 4-phospho-L-aspartate + ADP
- Asd, Aspartate-semialdehyde dehydrogenase (COG0136; EC 1.2.1.11): KTR9_RS02770 (WP_010844104.1, 341 aa)
  L-aspartate 4-semialdehyde + phosphate + NADP(+) = 4-phospho-L-aspartate + NADPH + H(+)
- DapA, 4-hydroxy-tetrahydrodipicolinate synthase (COG0329; EC 4.3.3.7): KTR9_RS11655 (WP_010840829.1, 301 aa), KTR9_RS15825 (WP_014927219.1, 310 aa)
  L-aspartate 4-semialdehyde + pyruvate = (2S,4S)-4-hydroxy-2,3,4,5-tetrahydrodipicolinate + H2O + H(+)
- DapB, 4-hydroxy-tetrahydrodipicolinate reductase (COG0289; EC 1.17.1.8): KTR9_RS11585 (WP_014926520.1, 249 aa)
  (1) (S)-2,3,4,5-tetrahydrodipicolinate + NAD(+) + H2O = (2S,4S)-4-hydroxy-2,3,4,5-tetrahydrodipicolinate + NADH + H(+). (2) (S)-2,3,4,5-tetrahydrodipicolinate + NADP(+) + H2O = (2S,4S)-4-hydroxy-2,3,4,5-tetrahydrodipicolinate + NADPH + H(+)
- DapD, Tetrahydrodipicolinate N-succinyltransferase (COG2171; EC 2.3.1.117): KTR9_RS18100 (WP_014927573.1, 321 aa)
  (S)-2,3,4,5-tetrahydrodipicolinate + succinyl-CoA + H2O = (S)-2-succinylamino-6-oxoheptanedioate + CoA
- AbgB, N-acetyldiaminopimelate deacetylase (COG1473; EC 3.5.1.47): KTR9_RS09670 (WP_014926236.1, 399 aa), KTR9_RS24885 (WP_014928699.1, 415 aa)
  N-acetyl-(2S,6S)-2,6-diaminopimelate + H2O = (2S,6S)-2,6-diaminopimelate + acetate
- DapF, Diaminopimelate epimerase (COG0253; EC 5.1.1.7): KTR9_RS11775 (WP_014926550.1, 303 aa)
  (2S,6S)-2,6-diaminopimelate = meso-2,6-diaminopimelate
- LysA, Diaminopimelate decarboxylase (COG0019; EC 4.1.1.20): KTR9_RS10305 (WP_014926336.1, 473 aa)
  meso-2,6-diaminopimelate + H(+) = L-lysine + CO2
- ARO8, 2-aminoadipate aminotransferase (COG1167; EC 2.6.1.39): KTR9_RS02080 (WP_014925005.1, 454 aa), KTR9_RS02595 (WP_014925091.1, 424 aa), KTR9_RS08100 (WP_148281168.1, 434 aa), KTR9_RS09135 (WP_014926158.1, 488 aa), KTR9_RS21340 (WP_014928069.1, 412 aa)
  L-2-aminoadipate + 2-oxoglutarate = 2-oxoadipate + L-glutamate
- Lys2b, 2-aminoadipate reductase (COG3320; EC 1.2.1.31): KTR9_RS09475 (WP_014926207.1, 647 aa)
  (1) (S)-2-amino-6-oxohexanoate + NADP(+) + H2O = L-2-aminoadipate + NADPH + 2 H(+). (2) (S)-2-amino-6-oxohexanoate + NAD(+) + H2O = L-2-aminoadipate + NADH + 2 H(+)
- Saccharopine reductase, EC 1.5.1.10 (COG1748): KTR9_RS00855 (WP_014924797.1, 310 aa)
Not found in this genome: LysX (COG0189)
